EMBL GEMs Limnochorda pilosa HC45: Propanoate metabolism
Organism: Limnochorda pilosa HC45
3 reactions and 3 genes.
The model file names no subsystems; reactions are grouped by the subsystem or pathway that their identifiers have in BiGG, VMH, KEGG or MetaCyc, so a group may be only a fragment of its pathway.

1. Acetyl-CoA synthase (propionate), EC 6.2.1.17
   ATP + CoA + Propionate (n-C3:0) => AMP + Propanoyl-CoA + Diphosphate  (cytosol)
   Genes: WP_068134629.1

2. Propionyl-CoA carboxylase, EC 6.4.1.3
   ATP + Bicarbonate + Propanoyl-CoA => ADP + H+ + (S)-Methylmalonyl-CoA + Phosphate  (cytosol)
   Genes: WP_068140269.1

3. (S)-Methylmalonate semialdehyde:NAD+ oxidoreductase (CoA-propanoylating), EC 1.2.1.27
   CoA + NAD+ + (S)-Methylmalonate semialdehyde => CO2 + NADH + Propanoyl-CoA  (cytosol)
   Genes: WP_068142054.1

Genes: WP_068134629.1, WP_068142054.1, WP_068140269.1